IMP biosynthesis via de novo pathway in Metabacillus lacus

Class: Purine metabolism. Proteins placed by automatic annotation (unreviewed entries).

Sub-pathway: IMP from 5-formamido-1-(5-phospho-D-ribosyl)imidazole-4-carboxamide
Step 1 of 1: IMP cyclohydrolase (EC 3.5.4.10); phosphoribosylaminoimidazolecarboxamide formyltransferase (EC 2.1.2.3). Genes: purH (GJU40_10925, A0A7X2IZH5)
  IMP + H2O = 5-formamido-1-(5-phospho-D-ribosyl)imidazole-4-carboxamide [RHEA:18445]
  (6R)-10-formyltetrahydrofolate + 5-amino-1-(5-phospho-beta-D-ribosyl)imidazole-4-carboxamide = 5-formamido-1-(5-phospho-D-ribosyl)imidazole-4-carboxamide + (6S)-5,6,7,8-tetrahydrofolate [RHEA:22192]

Sub-pathway: N(1)-(5-phospho-D-ribosyl)glycinamide from 5-phospho-alpha-D-ribose 1-diphosphate
Step 1 of 2: amidophosphoribosyltransferase (EC 2.4.2.14). Genes: purF (GJU40_10910, A0A7X2J044)
  5-phospho-beta-D-ribosylamine + L-glutamate + diphosphate = 5-phospho-alpha-D-ribose 1-diphosphate + L-glutamine + H2O [RHEA:14905]
Step 2 of 2: phosphoribosylamine--glycine ligase (EC 6.3.4.13). Genes: purD (GJU40_10930, A0A7X2IZI3)
  5-phospho-beta-D-ribosylamine + glycine + ATP = N(1)-(5-phospho-beta-D-ribosyl)glycinamide + ADP + phosphate + H(+) [RHEA:17453]

Sub-pathway: N(2)-formyl-N(1)-(5-phospho-D-ribosyl)glycinamide from N(1)-(5-phospho-D-ribosyl)glycinamide (10-formyl THF route)
Step 1 of 1: phosphoribosylglycinamide formyltransferase 1 (EC 2.1.2.2). Genes: purN (GJU40_10920, A0A7X2IZS5)
  N(1)-(5-phospho-beta-D-ribosyl)glycinamide + (6R)-10-formyltetrahydrofolate = N(2)-formyl-N(1)-(5-phospho-beta-D-ribosyl)glycinamide + (6S)-5,6,7,8-tetrahydrofolate + H(+) [RHEA:15053]

Sub-pathway: 5-amino-1-(5-phospho-D-ribosyl)imidazole from N(2)-formyl-N(1)-(5-phospho-D-ribosyl)glycinamide
Step 1 of 2: phosphoribosylformylglycinamidine synthase (EC 6.3.5.3). Genes: purL (GJU40_10905, A0A7X2IZQ0), purS (GJU40_10895, A0A7X2IZV0)
  N(2)-formyl-N(1)-(5-phospho-beta-D-ribosyl)glycinamide + L-glutamine + ATP + H2O = 2-formamido-N(1)-(5-O-phospho-beta-D-ribosyl)acetamidine + L-glutamate + ADP + phosphate + H(+) [RHEA:17129]
Step 1 of 2: phosphoribosylformylglycinamidine synthase (EC 6.3.5.3); glutaminase (EC 3.5.1.2). Genes: purQ (GJU40_10900, A0A7X2IZP8)
  N(2)-formyl-N(1)-(5-phospho-beta-D-ribosyl)glycinamide + L-glutamine + ATP + H2O = 2-formamido-N(1)-(5-O-phospho-beta-D-ribosyl)acetamidine + L-glutamate + ADP + phosphate + H(+) [RHEA:17129]
  L-glutamine + H2O = L-glutamate + NH4(+) [RHEA:15889]
Step 2 of 2: phosphoribosylformylglycinamidine cyclo-ligase (EC 6.3.3.1). Genes: purM (GJU40_10915, A0A7X2J0T7)
  2-formamido-N(1)-(5-O-phospho-beta-D-ribosyl)acetamidine + ATP = 5-amino-1-(5-phospho-beta-D-ribosyl)imidazole + ADP + phosphate + H(+) [RHEA:23032]

Sub-pathway: 5-amino-1-(5-phospho-D-ribosyl)imidazole-4-carboxylate from 5-amino-1-(5-phospho-D-ribosyl)imidazole (N5-CAIR route)
Step 1 of 2: 5-(carboxyamino)imidazole ribonucleotide synthase (EC 6.3.4.18). Genes: purK (GJU40_10880, A0A7X2LYR9)
  5-amino-1-(5-phospho-beta-D-ribosyl)imidazole + hydrogencarbonate + ATP = 5-carboxyamino-1-(5-phospho-D-ribosyl)imidazole + ADP + phosphate + 2 H(+) [RHEA:19317]
Step 2 of 2: 5-(carboxyamino)imidazole ribonucleotide mutase (EC 5.4.99.18). Genes: purE (GJU40_10875, A0A7X2LXK2)
  5-carboxyamino-1-(5-phospho-D-ribosyl)imidazole + H(+) = 5-amino-1-(5-phospho-D-ribosyl)imidazole-4-carboxylate [RHEA:13193]

Sub-pathway: 5-amino-1-(5-phospho-D-ribosyl)imidazole-4-carboxamide from 5-amino-1-(5-phospho-D-ribosyl)imidazole-4-carboxylate
Step 1 of 2: phosphoribosylaminoimidazolesuccinocarboxamide synthase (EC 6.3.2.6). Genes: purC (GJU40_10890, A0A7X2LZ98)
  5-amino-1-(5-phospho-D-ribosyl)imidazole-4-carboxylate + L-aspartate + ATP = (2S)-2-[5-amino-1-(5-phospho-beta-D-ribosyl)imidazole-4-carboxamido]succinate + ADP + phosphate + 2 H(+) [RHEA:22628]
Step 2 of 2: adenylosuccinate lyase (EC 4.3.2.2). Genes: purB (GJU40_10885, A0A7X2M034)
  N(6)-(1,2-dicarboxyethyl)-AMP = fumarate + AMP [RHEA:16853]
  (2S)-2-[5-amino-1-(5-phospho-beta-D-ribosyl)imidazole-4-carboxamido]succinate = 5-amino-1-(5-phospho-beta-D-ribosyl)imidazole-4-carboxamide + fumarate [RHEA:23920]
